RNA biosynthesis > RNA polymerase II-dependent transcription > transcription co-activation > MEDIATOR complex > tail module
Panicum hallii, MapMan bin assignment (PLAZA 5.0)

Identifier: 15.3.4.4.3
Parent bin: RNA biosynthesis > RNA polymerase II-dependent transcription > transcription co-activation > MEDIATOR complex
Child terms with annotated genes: RNA biosynthesis > RNA polymerase II-dependent transcription > transcription co-activation > MEDIATOR complex > tail module > component MED2/MED29/MED32 (2); RNA biosynthesis > RNA polymerase II-dependent transcription > transcription co-activation > MEDIATOR complex > tail module > component MED3/MED27 (1); RNA biosynthesis > RNA polymerase II-dependent transcription > transcription co-activation > MEDIATOR complex > tail module > component MED5/MED24/MED33 (3); RNA biosynthesis > RNA polymerase II-dependent transcription > transcription co-activation > MEDIATOR complex > tail module > component MED14 (2); RNA biosynthesis > RNA polymerase II-dependent transcription > transcription co-activation > MEDIATOR complex > tail module > component MED15 (2); RNA biosynthesis > RNA polymerase II-dependent transcription > transcription co-activation > MEDIATOR complex > tail module > component MED16 (1); RNA biosynthesis > RNA polymerase II-dependent transcription > transcription co-activation > MEDIATOR complex > tail module > component MED23 (1)

RNA biosynthesis > RNA polymerase II-dependent transcription > transcription co-activation > MEDIATOR complex > tail module > component MED2/MED29/MED32 (2):
Pahal.3G081800, Pahal.3G081500

RNA biosynthesis > RNA polymerase II-dependent transcription > transcription co-activation > MEDIATOR complex > tail module > component MED3/MED27 (1):
Pahal.5G422000

RNA biosynthesis > RNA polymerase II-dependent transcription > transcription co-activation > MEDIATOR complex > tail module > component MED5/MED24/MED33 (3):
Pahal.2G093500 Pahal.2G490200 Pahal.3G382300

RNA biosynthesis > RNA polymerase II-dependent transcription > transcription co-activation > MEDIATOR complex > tail module > component MED14 (2):
Pahal.6G137500, Pahal.2G203900

RNA biosynthesis > RNA polymerase II-dependent transcription > transcription co-activation > MEDIATOR complex > tail module > component MED15 (2):
- Pahal.6G308100
- Pahal.7G020400

RNA biosynthesis > RNA polymerase II-dependent transcription > transcription co-activation > MEDIATOR complex > tail module > component MED16 (1):
Pahal.9G201500

RNA biosynthesis > RNA polymerase II-dependent transcription > transcription co-activation > MEDIATOR complex > tail module > component MED23 (1):
- Pahal.1G390800
